# Streptomycin biosynthesis - Sphingomonas changnyeongensis
KEGG pathway schy00521
Organism: Sphingomonas changnyeongensis (Prokaryotes > Bacteria > Alphaproteobacteria > Sphingomonas)
Derived from the reference map by orthology, which does not show that the pathway is active here.
Class: Metabolism > Biosynthesis of other secondary metabolites

dTDP-L-Rha biosynthesis, Glc-1P => dTDP-L-Rha (module M00793, complete in this genome)
Step 1: D-Glucose 1-phosphate => dTDP-glucose. dTTP + D-Glucose 1-phosphate <=> Diphosphate + dTDP-glucose (R02328, EC 2.7.7.24). Catalysed by glucose-1-phosphate thymidylyltransferase: rfbA (GVO57_01795).
Step 2: dTDP-glucose => dTDP-4-oxo-6-deoxy-D-glucose. dTDP-glucose <=> dTDP-4-oxo-6-deoxy-D-glucose + H2O (R06513, EC 4.2.1.46). Catalysed by dTDP-glucose 4,6-dehydratase: rfbB (GVO57_01785).
Step 3: dTDP-4-oxo-6-deoxy-D-glucose <=> dTDP-4-dehydro-beta-L-rhamnose (R06514, EC 5.1.3.13). Catalysed by dTDP-4-dehydrorhamnose 3,5-epimerase: rfbC (GVO57_01780), GVO57_04510.
Step 4: dTDP-4-dehydro-beta-L-rhamnose => dTDP-L-rhamnose. dTDP-L-rhamnose + NADP+ <=> dTDP-4-dehydro-beta-L-rhamnose + NADPH + H+ (R02777, EC 1.1.1.133). Catalysed by dTDP-4-dehydrorhamnose reductase: rfbD (GVO57_01790).

Further reactions
1D-myo-Inositol 3-phosphate => myo-Inositol. 1D-myo-Inositol 3-phosphate + H2O <=> myo-Inositol + Orthophosphate (R01187, EC 3.1.3.25). Catalysed by myo-inositol-1(or 4)-monophosphatase: GVO57_01350, GVO57_07000.
myo-Inositol => 2,4,6/3,5-Pentahydroxycyclohexanone. myo-Inositol + NAD+ <=> 2,4,6/3,5-Pentahydroxycyclohexanone + NADH + H+ (R01183, EC 1.1.1.18). Catalysed by myo-inositol 2-dehydrogenase / D-chiro-inositol 1-dehydrogenase: GVO57_11240.
D-Glucose => D-Glucose 6-phosphate. ATP + D-Glucose <=> ADP + D-Glucose 6-phosphate (R00299, EC 2.7.1.2). Catalysed by glucokinase: GVO57_01000.

Modules complete in this genome
dTDP-L-Rha biosynthesis, Glc-1P => dTDP-L-Rha (M00793)
